Organism: Allochromatium humboldtianum. Proteins placed by automatic annotation (unreviewed entries).

Sub-pathway: 7,8-dihydroneopterin triphosphate from GTP
Step 1 of 1: GTP cyclohydrolase I (EC 3.5.4.16). Genes: folE2 (HW932_01195, A0A850R4Z9)
  GTP + H2O = 7,8-dihydroneopterin 3'-triphosphate + formate + H(+) [RHEA:17473]

Pathway: 7,8-dihydroneopterin triphosphate biosynthesis (cofactor biosynthesis) in Allochromatium humboldtianum.
